Organism: Candidatus Jidaibacter acanthamoebae. Proteins placed by automatic annotation (unreviewed entries).

Other members. Genes: lspA_2 (NF27_JF00270, A0A0C1QF30)

Pathway: lipoprotein biosynthesis (signal peptide cleavage) (protein modification) in Candidatus Jidaibacter acanthamoebae.
